A KEGG organism pathway
Organism: Solilutibacter oculi (Prokaryotes > Bacteria > other Gammaproteobacteria > Solilutibacter)
Genes are placed on KEGG's reference pathway by orthology. The organism may not use every step.
Only part of this genome's gene assignments is listed here.

## Reactions
  Cholesterol => Cholest-4-en-3-one. Cholesterol + Oxygen <=> Cholest-4-en-3-one + Hydrogen peroxide (R01459, EC 1.1.3.6). Catalysed by cholesterol oxidase: DCD74_03480.
  3-[(3aS,4S,5R,7aS)-5-Hydroxy-7a-methyl-1-oxooctahydro-1H-inden-4-yl]-3-oxopropanoyl-CoA => Acetyl-CoA + (3aS,4S,5R,7aS)-5-Hydroxy-7a-methyl-1-oxooctahydro-1H-indene-4-carboxyl-CoA. 3-[(3aS,4S,5R,7aS)-5-Hydroxy-7a-methyl-1-oxooctahydro-1H-inden-4-yl]-3-oxopropanoyl-CoA + CoA <=> (3aS,4S,5R,7aS)-5-Hydroxy-7a-methyl-1-oxooctahydro-1H-indene-4-carboxyl-CoA + Acetyl-CoA (R13479, EC 2.3.1.16). Catalysed by acetyl-CoA acyltransferase: DCD74_04355.
  9-Carboxy-6-methyl-3,7-dioxononanoyl-CoA => Acetyl-CoA + 7-Carboxy-4-methyl-5-oxoheptanoyl-CoA. 9-Carboxy-6-methyl-3,7-dioxononanoyl-CoA + CoA <=> 7-Carboxy-4-methyl-5-oxoheptanoyl-CoA + Acetyl-CoA (R13483, EC 2.3.1.16). Catalysed by acetyl-CoA acyltransferase: DCD74_04355.
  3,24-Dioxocholest-4-en-26-oyl-CoA => Propanoyl-CoA + 3-Oxochol-4-en-24-oyl-CoA. 3,24-Dioxocholest-4-en-26-oyl-CoA + CoA <=> 3-Oxochol-4-en-24-oyl-CoA + Propanoyl-CoA (R13467, EC 2.3.1.16). Catalysed by acetyl-CoA acyltransferase: DCD74_04355.
  3,22-Dioxochol-4-en-24-oyl-CoA => Acetyl-CoA + 3-Oxopregnene-20-carboxyl-CoA. 3,22-Dioxochol-4-en-24-oyl-CoA + CoA <=> 3-Oxopregnene-20-carboxyl-CoA + Acetyl-CoA (R13471, EC 2.3.1.16). Catalysed by acetyl-CoA acyltransferase: DCD74_04355.

The pathway described above: Steroid degradation - Solilutibacter oculi
KEGG pathway lue00984
Class: Metabolism > Xenobiotics biodegradation and metabolism
